A KEGG organism pathway
Organism: Flavisolibacter tropicus (Prokaryotes > Bacteria > Bacteroidota > Flavisolibacter)
Projected from a reference pathway through KEGG orthologs, so not all of it need apply to this organism.

## Reaction sequence 1
1. Pyruvate + Thiamin diphosphate => 2-(alpha-Hydroxyethyl)thiamine diphosphate. Pyruvate + Thiamin diphosphate <=> 2-(alpha-Hydroxyethyl)thiamine diphosphate + CO2 (R00014, EC 1.2.4.1). Catalysed by pyruvate dehydrogenase E1 component subunit alpha: SY85_02850; pyruvate dehydrogenase E1 component subunit beta: SY85_02335.
2. 2-(alpha-Hydroxyethyl)thiamine diphosphate + Enzyme N6-(lipoyl)lysine <=> [Dihydrolipoyllysine-residue acetyltransferase] S-acetyldihydrolipoyllysine + Thiamin diphosphate (R03270, EC 1.2.4.1). Catalysed by pyruvate dehydrogenase E1 component subunit alpha: SY85_02850; pyruvate dehydrogenase E1 component subunit beta: SY85_02335.
3. [Dihydrolipoyllysine-residue acetyltransferase] S-acetyldihydrolipoyllysine <=> Acetyl-CoA + Enzyme N6-(dihydrolipoyl)lysine. Acetyl-CoA + Enzyme N6-(dihydrolipoyl)lysine <=> CoA + [Dihydrolipoyllysine-residue acetyltransferase] S-acetyldihydrolipoyllysine (R02569, EC 2.3.1.12). Catalysed by pyruvate dehydrogenase E2 component (dihydrolipoyllysine-residue acetyltransferase): SY85_08700.
Alternative to steps 1-3: Pyruvate => Acetyl-CoA. Pyruvate + CoA + NAD+ <=> Acetyl-CoA + CO2 + NADH + H+ (R00209, EC 1.2.1.104). Catalysed by pyruvate dehydrogenase E1 component subunit alpha: SY85_02850; pyruvate dehydrogenase E1 component subunit beta: SY85_02335; dihydrolipoyl dehydrogenase: SY85_04705; pyruvate dehydrogenase E2 component (dihydrolipoyllysine-residue acetyltransferase): SY85_08700. Alternatively: 2 Reduced ferredoxin + Acetyl-CoA + CO2 + 2 H+ <=> 2 Oxidized ferredoxin + Pyruvate + CoA (R01196, EC 1.2.7.11). Catalysed by 2-oxoglutarate/2-oxoacid ferredoxin oxidoreductase subunit alpha: SY85_12605; 2-oxoglutarate/2-oxoacid ferredoxin oxidoreductase subunit beta: SY85_13365.
4. Enzyme N6-(dihydrolipoyl)lysine <=> Enzyme N6-(lipoyl)lysine. Enzyme N6-(dihydrolipoyl)lysine + NAD+ <=> Enzyme N6-(lipoyl)lysine + NADH + H+ (R07618, EC 1.8.1.4). Catalysed by dihydrolipoyl dehydrogenase: SY85_04705.

## Reaction sequence 2
1. Phosphoenolpyruvate + CO2 => Oxaloacetate. Orthophosphate + Oxaloacetate <=> H2O + Phosphoenolpyruvate + CO2 (R00345, EC 4.1.1.31). Catalysed by phosphoenolpyruvate carboxylase: SY85_00700.
2. Oxaloacetate <=> (S)-Malate. (S)-Malate + NAD+ <=> Oxaloacetate + NADH + H+ (R00342, EC 1.1.1.37). Catalysed by malate dehydrogenase: SY85_22665.

## Further reactions
Pyruvate <=> Phosphoenolpyruvate. ATP + Pyruvate + H2O <=> AMP + Phosphoenolpyruvate + Orthophosphate (R00199, EC 2.7.9.2). Catalysed by pyruvate, water dikinase: SY85_02695.
Phosphoenolpyruvate => Pyruvate. ATP + Pyruvate <=> ADP + Phosphoenolpyruvate (R00200, EC 2.7.1.40). Catalysed by pyruvate kinase: SY85_03305.
Acetyl phosphate => Acetate. Acetyl phosphate + H2O <=> Acetate + Orthophosphate (R00317, EC 3.6.1.7). Catalysed by acylphosphatase: SY85_21745.
Acetate <=> Acetyl adenylate. ATP + Acetate <=> Diphosphate + Acetyl adenylate (R00316, EC 6.2.1.1). Catalysed by acetyl-CoA synthetase: SY85_12310.
Acetyl adenylate <=> Acetyl-CoA. Acetyl adenylate + CoA <=> AMP + Acetyl-CoA (R00236, EC 6.2.1.1). Catalysed by acetyl-CoA synthetase: SY85_12310.
Acetyl-CoA => Acetoacetyl-CoA. 2 Acetyl-CoA <=> CoA + Acetoacetyl-CoA (R00238, EC 2.3.1.9). Catalysed by acetyl-CoA C-acetyltransferase: SY85_02320.
Pyruvate => Oxaloacetate. ATP + Pyruvate + HCO3- <=> ADP + Orthophosphate + Oxaloacetate (R00344, EC 6.4.1.1). Catalysed by pyruvate carboxylase: SY85_23020.
Acetyl-CoA => Malonyl-CoA. ATP + Acetyl-CoA + HCO3- <=> ADP + Orthophosphate + Malonyl-CoA (R00742, EC 6.4.1.2). Catalysed by acetyl-CoA carboxylase, biotin carboxylase subunit: SY85_22690; acetyl-CoA carboxylase carboxyl transferase subunit alpha: SY85_22570; acetyl-CoA carboxylase carboxyl transferase subunit beta: SY85_04140; acetyl-CoA carboxylase biotin carboxyl carrier protein: SY85_22685.
(R)-Lactate <=> Pyruvate. (R)-Lactate + NAD+ <=> Pyruvate + NADH + H+ (R00704, EC 1.1.1.28). Catalysed by D-lactate dehydrogenase: SY85_02700, SY85_24505.
Oxaloacetate <=> Phosphoenolpyruvate. ATP + Oxaloacetate <=> ADP + Phosphoenolpyruvate + CO2 (R00341, EC 4.1.1.49). Catalysed by phosphoenolpyruvate carboxykinase (ATP): SY85_09365.
Phosphoenolpyruvate => Pyruvate. Nucleoside triphosphate + Pyruvate <=> NDP + Phosphoenolpyruvate (R02320, EC 2.7.1.40). Catalysed by pyruvate kinase: SY85_03305.
(S)-Malate <=> Fumarate. (S)-Malate <=> Fumarate + H2O (R01082, EC 4.2.1.2). Catalysed by fumarate hydratase, class II: fumC (SY85_11895).
(S)-Malate <=> Oxaloacetate. (S)-Malate + FAD <=> Oxaloacetate + FADH2 (R01257, EC 1.1.5.4). Catalysed by malate dehydrogenase (quinone): SY85_12885.
Ethanol <=> Acetaldehyde. Ethanol + NADP+ <=> Acetaldehyde + NADPH + H+ (R00746, EC 1.1.1.2). Catalysed by alcohol dehydrogenase (NADP+): SY85_05855, SY85_05870, SY85_19575.
Acetaldehyde <=> Acetate. Acetaldehyde + NAD+ + H2O <=> Acetate + NADH + H+ (R00710, EC 1.2.1.3). Catalysed by aldehyde dehydrogenase (NAD+): SY85_18635.
Ethanol <=> Acetaldehyde. Ethanol + NAD+ <=> Acetaldehyde + NADH + H+ (R00754, EC 1.1.1.1). Catalysed by S-(hydroxymethyl)glutathione dehydrogenase / alcohol dehydrogenase: SY85_15740.
(R)-S-Lactoylglutathione => (R)-Lactate. (R)-S-Lactoylglutathione + H2O <=> Glutathione + (R)-Lactate (R01736, EC 3.1.2.6). Catalysed by hydroxyacylglutathione hydrolase: SY85_20620.
(R)-S-Lactoylglutathione <=> Methylglyoxal. (R)-S-Lactoylglutathione <=> Glutathione + Methylglyoxal (R02530, EC 4.4.1.5). Catalysed by lactoylglutathione lyase: SY85_09195.

## Compounds on the reference map, across all species
Pyruvate; Acetyl-CoA; Acetate; Oxaloacetate; Succinate; Formate; Thiamin diphosphate; Phosphoenolpyruvate; Malonyl-CoA; Acetaldehyde; Fumarate; (S)-Malate; (S)-Lactate; Acetyl phosphate; (R)-Lactate; Acetoacetyl-CoA; (S)-Lactaldehyde; Ethanol; Methylglyoxal; (R)-Lactaldehyde; (R)-2-Hydroxybutane-1,2,4-tricarboxylate; (R)-2-Ethylmalate; alpha-Isopropylmalate; Acetylenedicarboxylate; (R)-S-Lactoylglutathione; 2-Hydroxyethylenedicarboxylate; 2-(alpha-Hydroxyethyl)thiamine diphosphate; Acetyl adenylate; 2-Propylmalate; Enzyme N6-(lipoyl)lysine; Enzyme N6-(dihydrolipoyl)lysine; [Dihydrolipoyllysine-residue acetyltransferase] S-acetyldihydrolipoyllysine

The pathway described above: Pyruvate metabolism - Flavisolibacter tropicus
KEGG pathway fla00620
Class: Metabolism > Carbohydrate metabolism

## Modules complete in this genome
CAM (Crassulacean acid metabolism), dark (M00168)
Pyruvate oxidation, pyruvate => acetyl-CoA (M00307)

## Related pathways
Glycolysis / Gluconeogenesis; Citrate cycle (TCA cycle); Fatty acid biosynthesis; Alanine, aspartate and glutamate metabolism; Glycine, serine and threonine metabolism; Valine, leucine and isoleucine biosynthesis; Lysine biosynthesis; Glyoxylate and dicarboxylate metabolism; Propanoate metabolism; Butanoate metabolism; Nicotinate and nicotinamide metabolism
